UDP-alpha-D-xylose biosynthesis in Loxia curvirostra

Class: Nucleotide-sugar biosynthesis. Proteins placed by automatic annotation (unreviewed entries).

Sub-pathway: UDP-alpha-D-xylose from UDP-alpha-D-glucuronate
Step 1 of 1: UDP-glucuronate decarboxylase (EC 4.1.1.35). Genes: Uxs1 (LOXCUR_R08386, A0A7K7IP47)
  UDP-alpha-D-glucuronate + H(+) = UDP-alpha-D-xylose + CO2 [RHEA:23916]
